Organism: Culicoidibacter larvae. Proteins placed by automatic annotation (unreviewed entries).

Sub-pathway: UDP from UMP (UMPK route)
Step 1 of 1: UMP kinase (EC 2.7.4.22). Genes: pyrH (FEZ08_02650, A0A5R8QGF5)
  UMP + ATP = UDP + ADP [RHEA:24400]

Sub-pathway: CTP from UDP
Step 2 of 2: CTP synthase (glutamine hydrolyzing) (EC 6.3.4.2). Genes: pyrG (FEZ08_07230, A0A5R8QCB3)
  UTP + L-glutamine + ATP + H2O = CTP + L-glutamate + ADP + phosphate + 2 H(+) [RHEA:26426]
  L-glutamine + H2O = L-glutamate + NH4(+) [RHEA:15889]
  UTP + NH4(+) + ATP = CTP + ADP + phosphate + 2 H(+) [RHEA:16597]

Pathway: CTP biosynthesis via de novo pathway (pyrimidine metabolism) in Culicoidibacter larvae.
